Pathway: Nonribosomal peptide structures - Bacillus selenitireducens
KEGG pathway bse01054
Organism: Bacillus selenitireducens (Prokaryotes > Bacteria > Bacilli > Salisediminibacterium)
Derived from the reference map by orthology, which does not show that the pathway is active here.
Class: Metabolism > Metabolism of terpenoids and polyketides

Genes
- Bsel_3253: aspartate racemase [K01779; EC 5.1.1.13]
